Pathway: Pentose phosphate pathway - Pseudomonas inefficax
KEGG pathway pix00030
Organism: Pseudomonas inefficax (Prokaryotes > Bacteria > other Gammaproteobacteria > Pseudomonas)
The steps and any description are KEGG's general ones. This genome's genes are matched to them by orthology.
Only part of this genome's gene assignments is listed here.
Class: Metabolism > Carbohydrate metabolism

The pentose phosphate pathway is a process of glucose turnover that produces NADPH as reducing equivalents and pentoses as essential parts of nucleotides. There are two different phases in the pathway. One is irreversible oxidative phase in which glucose-6P is converted to ribulose-5P by oxidative decarboxylation, and NADPH is generated. The other is reversible non-oxidative phase in which phosphorylated sugars are interconverted to generate xylulose-5P, ribulose-5P, and ribose-5P. Phosphoribosyl pyrophosphate (PRPP) formed from ribose-5P is an activated compound used in the biosynthesis of histidine and purine/pyrimidine nucleotides. This pathway map also shows the Entner-Doudoroff pathway where 6-P-gluconate is dehydrated and then cleaved into pyruvate and glyceraldehyde-3P.

Pentose phosphate pathway (Pentose phosphate cycle) (module M00004, complete in this genome):
Step 1: beta-D-Glucose 6-phosphate => D-Glucono-1,5-lactone 6-phosphate. beta-D-Glucose 6-phosphate + NADP+ <=> D-Glucono-1,5-lactone 6-phosphate + NADPH + H+ (R02736, EC 1.1.1.363, 1.1.1.49). Catalysed by glucose-6-phosphate 1-dehydrogenase: zwf (RIN61_02265), zwf (RIN61_11620), zwf (RIN61_16855). Alternatively: beta-D-Glucose 6-phosphate + NAD+ <=> D-Glucono-1,5-lactone 6-phosphate + NADH + H+ (R10907, EC 1.1.1.363). Catalysed by glucose-6-phosphate 1-dehydrogenase: zwf.
Step 2: D-Glucono-1,5-lactone 6-phosphate => 6-Phospho-D-gluconate. D-Glucono-1,5-lactone 6-phosphate + H2O <=> 6-Phospho-D-gluconate (R02035, EC 3.1.1.31). Catalysed by 6-phosphogluconolactonase: pgl (RIN61_16860).
Step 3: 6-Phospho-D-gluconate => D-Ribulose 5-phosphate. 6-Phospho-D-gluconate + NADP+ <=> D-Ribulose 5-phosphate + CO2 + NADPH + H+ (R01528, EC 1.1.1.44). Catalysed by 6-phosphogluconate dehydrogenase: gnd (RIN61_02270). Alternatively: 6-Phospho-D-gluconate + NAD+ <=> D-Ribulose 5-phosphate + CO2 + NADH + H+ (R10221, EC 1.1.1.343). Catalysed by 6-phosphogluconate dehydrogenase: gnd.
Step 4: D-Ribulose 5-phosphate <=> D-Xylulose 5-phosphate (R01529, EC 5.1.3.1). Catalysed by ribulose-phosphate 3-epimerase: rpe (RIN61_13905).
Step 5: From the product of step 3: D-Ribulose 5-phosphate <=> D-Ribose 5-phosphate. D-Ribose 5-phosphate <=> D-Ribulose 5-phosphate (R01056, EC 5.3.1.6). Catalysed by ribose 5-phosphate isomerase A: rpiA (RIN61_10560).
Step 6: D-Ribose 5-phosphate + D-Xylulose 5-phosphate <=> Sedoheptulose 7-phosphate + D-Glyceraldehyde 3-phosphate. Sedoheptulose 7-phosphate + D-Glyceraldehyde 3-phosphate <=> D-Ribose 5-phosphate + D-Xylulose 5-phosphate (R01641, EC 2.2.1.1). Catalysed by transketolase: RIN61_02405, tkt (RIN61_09570).
Step 7: Sedoheptulose 7-phosphate + D-Glyceraldehyde 3-phosphate <=> D-Erythrose 4-phosphate + D-Fructose 6-phosphate (R08575, EC 2.2.1.2). Catalysed by transaldolase: tal (RIN61_20000).
Step 8: D-Erythrose 4-phosphate + D-Xylulose 5-phosphate <=> D-Fructose 6-phosphate + D-Glyceraldehyde 3-phosphate. D-Fructose 6-phosphate + D-Glyceraldehyde 3-phosphate <=> D-Erythrose 4-phosphate + D-Xylulose 5-phosphate (R01067, EC 2.2.1.1). Catalysed by transketolase: RIN61_02405, tkt.
Step 9: D-Fructose 6-phosphate <=> alpha-D-Glucose 6-phosphate. alpha-D-Glucose 6-phosphate <=> D-Fructose 6-phosphate (R13199, EC 5.3.1.9). Catalysed by glucose-6-phosphate isomerase: pgi (RIN61_07840).
Step 10: alpha-D-Glucose 6-phosphate <=> beta-D-Glucose 6-phosphate (R02739, EC 5.3.1.9). Catalysed by glucose-6-phosphate isomerase: pgi.

Further reactions:
  D-Fructose 1,6-bisphosphate <=> D-Glyceraldehyde 3-phosphate. D-Fructose 1,6-bisphosphate <=> Glycerone phosphate + D-Glyceraldehyde 3-phosphate (R01068, EC 4.1.2.13). Catalysed by fructose-bisphosphate aldolase, class II: fba (RIN61_09545).
  6-Phospho-D-gluconate => 2-Dehydro-3-deoxy-6-phospho-D-gluconate. 6-Phospho-D-gluconate <=> 2-Dehydro-3-deoxy-6-phospho-D-gluconate + H2O (R02036, EC 4.2.1.12). Catalysed by phosphogluconate dehydratase: edd (RIN61_16795).
  6-Phospho-D-gluconate => 6-Phospho-2-dehydro-D-gluconate. 6-Phospho-D-gluconate + NAD+ <=> 6-Phospho-2-dehydro-D-gluconate + NADH + H+ (R02032, EC 1.1.1.43). Catalysed by phosphogluconate 2-dehydrogenase: RIN61_26190.
  6-Phospho-D-gluconate => 6-Phospho-2-dehydro-D-gluconate. 6-Phospho-D-gluconate + NADP+ <=> 6-Phospho-2-dehydro-D-gluconate + NADPH + H+ (R02034, EC 1.1.1.43). Catalysed by phosphogluconate 2-dehydrogenase: RIN61_26190.
  D-Fructose 1,6-bisphosphate => D-Fructose 6-phosphate. D-Fructose 1,6-bisphosphate + H2O <=> D-Fructose 6-phosphate + Orthophosphate (R00762, EC 3.1.3.11). Catalysed by fructose-1,6-bisphosphatase I: RIN61_09950.
  alpha-D-Glucose 6-phosphate <=> beta-D-Fructose 6-phosphate (R02740, EC 5.3.1.9). Catalysed by glucose-6-phosphate isomerase: pgi.
  D-Gluconic acid => 6-Phospho-D-gluconate. ATP + D-Gluconic acid <=> ADP + 6-Phospho-D-gluconate (R01737, EC 2.7.1.12). Catalysed by gluconokinase: RIN61_26365.
  D-Gluconic acid <=> 2-Keto-D-gluconic acid. D-Gluconic acid + NADP+ <=> 2-Keto-D-gluconic acid + NADPH + H+ (R01739, EC 1.1.1.215). Catalysed by glyoxylate/hydroxypyruvate/2-ketogluconate reductase: RIN61_02535.
  D-Gluconic acid => 2-Keto-D-gluconic acid. D-Gluconic acid + FAD <=> 2-Keto-D-gluconic acid + FADH2 (R01741, EC 1.1.99.3). Catalysed by gluconate 2-dehydrogenase gamma chain: RIN61_26225.
  D-Ribose <=> D-Ribose 5-phosphate. ATP + D-Ribose <=> ADP + D-Ribose 5-phosphate (R01051, EC 2.7.1.15). Catalysed by ribokinase: rbsK (RIN61_21540).
  alpha-D-Ribose 1-phosphate <=> D-Ribose 5-phosphate (R01057, EC 5.4.2.2). Catalysed by phosphoglucomutase: pgm (RIN61_00620).
  2-Amino-2-deoxy-D-gluconate => 2-Dehydro-3-deoxy-D-gluconate. 2-Amino-2-deoxy-D-gluconate <=> 2-Dehydro-3-deoxy-D-gluconate + Ammonia (R01544, EC 4.3.1.9). Catalysed by glucosaminate ammonia-lyase: trxB (RIN61_15885).
  Deoxyribose <=> 2-Deoxy-D-ribose 5-phosphate. 2-Deoxy-D-ribose 5-phosphate + ADP <=> Deoxyribose + ATP (R02750, EC 2.7.1.15). Catalysed by ribokinase: rbsK.
  D-Ribose 1,5-bisphosphate => 5-Phospho-alpha-D-ribose 1-diphosphate. D-Ribose 1,5-bisphosphate + ATP <=> 5-Phospho-alpha-D-ribose 1-diphosphate + ADP (R06836, EC 2.7.4.23). Catalysed by ribose 1,5-bisphosphokinase: phnN (RIN61_04040).

Modules complete in this genome:
  Pentose phosphate pathway (Pentose phosphate cycle) (M00004)
  Pentose phosphate pathway, oxidative phase, glucose-6P => ribulose-5P (M00006)
  Pentose phosphate pathway, non-oxidative phase, fructose-6P => ribose-5P (M00007)
  Entner-Doudoroff pathway, glucose-6P => glyceraldehyde-3P + pyruvate (M00008)
